Organism: Nocardioides marmorisolisilvae. Proteins placed by automatic annotation (unreviewed entries).

Member: 5-amino-6-(D-ribitylamino)uracil--L-tyrosine 4-hydroxyphenyl transferase (EC 2.5.1.147); 7,8-didemethyl-8-hydroxy-5-deazariboflavin synthase (EC 4.3.1.32). Genes: EFL95_04525 (A0A3N0DSM2)
  5-amino-6-(D-ribitylamino)uracil + L-tyrosine + S-adenosyl-L-methionine = 5-amino-5-(4-hydroxybenzyl)-6-(D-ribitylimino)-5,6-dihydrouracil + 2-iminoacetate + 5'-deoxyadenosine + L-methionine + H(+) [RHEA:55200]
  5-amino-5-(4-hydroxybenzyl)-6-(D-ribitylimino)-5,6-dihydrouracil + S-adenosyl-L-methionine = 7,8-didemethyl-8-hydroxy-5-deazariboflavin + 5'-deoxyadenosine + L-methionine + NH4(+) + H(+) [RHEA:55204]

Pathway: coenzyme F0 biosynthesis (cofactor biosynthesis) in Nocardioides marmorisolisilvae.
